Organism: Populus trichocarpa
Source: MapMan bin assignment (PLAZA 5.0)

Scaffolding component Sec13 (3):
LOC7459086, LOC7474864, Potri.008G141300

Scaffolding component Sec31 (2):
LOC7467355, LOC7480058

Sec23/24 cargo adaptor subcomplex (10):
- LOC18096542 (protein transport protein SEC23)
- LOC18098930 (protein transport protein Sec24-like At4g32640)
- LOC18108006 (protein transport protein SEC23)
- LOC18110981 (protein transport protein Sec24-like At4g32640)
- LOC7458609 (protein transport protein Sec24-like At3g07100)
- LOC7463384 (protein transport protein SEC23)
- LOC7467524 (protein transport protein sec23-1)
- LOC7469799 (protein transport protein Sec24-like At3g07100)
- LOC7492035 (protein transport protein SEC23)
- LOC7498040 (protein transport protein sec23-1)

MapMan bin: Vesicle trafficking > ER export trafficking > Coat protein II (COPII) coatomer machinery > coat protein complex
Identifier: 22.1.1.1
Parent bin: Vesicle trafficking > ER export trafficking > Coat protein II (COPII) coatomer machinery
Child terms with annotated genes: Vesicle trafficking > ER export trafficking > Coat protein II (COPII) coatomer machinery > coat protein complex > scaffolding component Sec13 (3); Vesicle trafficking > ER export trafficking > Coat protein II (COPII) coatomer machinery > coat protein complex > scaffolding component Sec31 (2); Vesicle trafficking > ER export trafficking > Coat protein II (COPII) coatomer machinery > coat protein complex > Sec23/24 cargo adaptor subcomplex (10)
